A KEGG organism pathway
Organism: Leptotrichia sp. oral taxon 498 (Prokaryotes > Bacteria > Fusobacteriota > Leptotrichia)
Genes are placed on KEGG's reference pathway by orthology. The organism may not use every step.

## Genes
* BCB68_04775: transporter [K12340]
* BCB68_00100: protein-export membrane protein SecD [K03072]
* BCB68_00095: protein-export membrane protein SecF [K03074]
* BCB68_10240: preprotein translocase subunit SecE [K03073]
* BCB68_00400: preprotein translocase subunit SecG [K03075]
* BCB68_02770: preprotein translocase subunit SecY [K03076]
* BCB68_03975: preprotein translocase subunit YajC [K03210]
* BCB68_03275: hypothetical protein [K03217]
* BCB68_08595: preprotein translocase subunit SecA [K03070; EC 7.4.2.8]
* BCB68_04070: signal recognition particle-docking protein FtsY [K03110]
* BCB68_01605: signal recognition particle protein [K03106; EC 3.6.5.4]
* BCB68_09145: preprotein translocase subunit TatA [K03116]
* BCB68_09150: twin arginine-targeting protein translocase TatC [K03118]

Name of this pathway: Bacterial secretion system - Leptotrichia sp. oral taxon 498
KEGG pathway leq03070
Class: Environmental Information Processing > Membrane transport

Gram-negative bacteria secrete a wide range of proteins whose functions include biogenesis of organelles, such as pilli and flagella, nutrient acquisition, virulence, and efflux of drugs and other toxins. Six distinct secretion systems have been shown to mediate protein export through the inner and outer membranes of Gram-negative bacteria. These pathways are highly conserved throughout the Gram-negative bacterial species. In Gram-positive bacteria, secreted proteins are commonly translocated across the single membrane by the Sec pathway or the two-arginine (Tat) pathway.
